Lipopolysaccharide biosynthesis in Chitinophaga skermanii

Class: Bacterial outer membrane biogenesis. Proteins placed by automatic annotation (unreviewed entries).

Member: 3-deoxy-8-phosphooctulonate synthase (EC 2.5.1.55). Genes: LX64_03226 (A0A327QKD3)
  D-arabinose 5-phosphate + phosphoenolpyruvate + H2O = 3-deoxy-alpha-D-manno-2-octulosonate-8-phosphate + phosphate [RHEA:14053]
